4-aminobutanoate degradation in Chrysochromulina tobinii

Class: Amino-acid degradation. Proteins placed by automatic annotation (unreviewed entries).

Member: succinate-semialdehyde dehydrogenase (NAD(+)) (EC 1.2.1.24); succinate-semialdehyde dehydrogenase [NAD(P)(+)] (EC 1.2.1.16). Genes: Ctob_005178 (A0A0M0JSZ2)
  succinate semialdehyde + NAD(+) + H2O = succinate + NADH + 2 H(+) [RHEA:13217]
